Aeromonas_bestiarum_S19_bc19_testmultiplegenomes (TheMEMOLab/SalmonMicrobialGenomeAtlas_SMGA): Inositol phosphate metabolism
Organism: Aeromonas bestiarum
3 reactions and 1 gene.

1. Myo-Inositol 1-Phosphatase (MI1PP), EC 3.1.3.25
   Water + 1D-myo-inositol 1-phosphate(2-) -> myo-inositol + hydrogenphosphate  (cytosol)
   Genes: Aeromonas_bestiarum_S19_bc19__testmultiplegenomes.RAST.CDS.4

2. Myo-Inositol 3-Phosphatase (MI3PP), EC 3.1.3.25
   Water + 1D-myo-inositol 3-phosphate(2-) -> myo-inositol + hydrogenphosphate  (cytosol)
   Genes: Aeromonas_bestiarum_S19_bc19__testmultiplegenomes.RAST.CDS.4

3. Myo-Inositol 4-Phosphatase (MI4PP), EC 3.1.3.25
   Water + 1D-myo-inositol 4-phosphate(2-) -> myo-inositol + hydrogenphosphate  (cytosol)
   Genes: Aeromonas_bestiarum_S19_bc19__testmultiplegenomes.RAST.CDS.4